Pyridoxal 5'-phosphate biosynthesis in Tepidibacter thalassicus DSM 15285

Class: Cofactor biosynthesis. Proteins placed by automatic annotation (unreviewed entries).

Member: pyridoxal 5'-phosphate synthase (glutamine hydrolyzing) (EC 4.3.3.6). Genes: pdxS (SAMN02744040_01268, A0A1M5R9K5)
  aldehydo-D-ribose 5-phosphate + D-glyceraldehyde 3-phosphate + L-glutamine = pyridoxal 5'-phosphate + L-glutamate + phosphate + 3 H2O + H(+) [RHEA:31507]
Member: pyridoxal 5'-phosphate synthase (glutamine hydrolyzing) (EC 4.3.3.6); glutaminase (EC 3.5.1.2). Genes: pdxT (SAMN02744040_01267, A0A1M5R861)
  aldehydo-D-ribose 5-phosphate + D-glyceraldehyde 3-phosphate + L-glutamine = pyridoxal 5'-phosphate + L-glutamate + phosphate + 3 H2O + H(+) [RHEA:31507]
  L-glutamine + H2O = L-glutamate + NH4(+) [RHEA:15889]
